Organism: Butyricicoccus porcorum. Proteins placed by automatic annotation (unreviewed entries).

Member: acyl phosphate:glycerol-3-phosphate acyltransferase (EC 2.3.1.275). Genes: plsY (CBW42_10760, A0A252F2N4)
  an acyl phosphate + sn-glycerol 3-phosphate = a 1-acyl-sn-glycero-3-phosphate + phosphate [RHEA:34075]
Member: phosphate acyltransferase (EC 2.3.1.274). Genes: plsX (CBW42_00300, A0A252F7S6)
  a fatty acyl-[ACP] + phosphate = an acyl phosphate + holo-[ACP] [RHEA:42292]

Pathway: phospholipid metabolism (lipid metabolism) in Butyricicoccus porcorum.
